Organism: Massilia cellulosiltytica. Proteins placed by automatic annotation (unreviewed entries).

Sub-pathway: 2-oxobutanoate from L-threonine
Step 1 of 1: threonine ammonia-lyase (EC 4.3.1.19). Genes: ilvA (GPY61_01245, A0A7X3K563)
  L-threonine = 2-oxobutanoate + NH4(+) [RHEA:22108]

Sub-pathway: L-isoleucine from 2-oxobutanoate
Step 1 of 4: acetolactate synthase (EC 2.2.1.6). Genes: ilvB (GPY61_04815, A0A7X3FWS3), ilvN (GPY61_22310, A0A7X3G2S1), GPY61_22305 (A0A7X3G3A9)
  2 pyruvate + H(+) = (2S)-2-acetolactate + CO2 [RHEA:25249]
Step 2 of 4: ketol-acid reductoisomerase (NADP(+)) (EC 1.1.1.86); ketol-acid reductoisomerase [NAD(P)(+)] (EC 1.1.1.383). Genes: ilvC (GPY61_22315, A0A7X3G4R2)
  (2R)-2,3-dihydroxy-3-methylbutanoate + NADP(+) = (2S)-2-acetolactate + NADPH + H(+) [RHEA:22068]
  (2R,3R)-2,3-dihydroxy-3-methylpentanoate + NADP(+) = (S)-2-ethyl-2-hydroxy-3-oxobutanoate + NADPH + H(+) [RHEA:13493]
Step 3 of 4: dihydroxy-acid dehydratase (EC 4.2.1.9). Genes: ilvD (GPY61_13155, A0A7X3FZG0)
  (2R)-2,3-dihydroxy-3-methylbutanoate = 3-methyl-2-oxobutanoate + H2O [RHEA:24809]
  (2R,3R)-2,3-dihydroxy-3-methylpentanoate = (S)-3-methyl-2-oxopentanoate + H2O [RHEA:27694]
Step 3 of 4: dihydroxy-acid dehydratase (EC 4.2.1.9). Genes: ilvD (GPY61_13800, A0A7X3G0X5)
  (2R,3R)-2,3-dihydroxy-3-methylpentanoate = (S)-3-methyl-2-oxopentanoate + H2O [RHEA:27694]
  (2R)-2,3-dihydroxy-3-methylbutanoate = 3-methyl-2-oxobutanoate + H2O [RHEA:24809]

Pathway: L-isoleucine biosynthesis (amino-acid biosynthesis) in Massilia cellulosiltytica.
